Selenocysteinyl-tRNA(Sec) biosynthesis in Acidihalobacter aeolianus

Class: Aminoacyl-tRNA biosynthesis. Proteins placed by automatic annotation (unreviewed entries).

Sub-pathway: L-seryl-tRNA(Sec) from L-serine and tRNA(Sec)
Step 1 of 1: serine--tRNA ligase (EC 6.1.1.11). Genes: serS (BJI67_06430, A0A1D8K733)
  tRNA(Sec) + L-serine + ATP = L-seryl-tRNA(Sec) + AMP + diphosphate + H(+) [RHEA:42580]
  tRNA(Ser) + L-serine + ATP = L-seryl-tRNA(Ser) + AMP + diphosphate + H(+) [RHEA:12292]
